# Exopolysaccharide biosynthesis - Glacieibacterium megasporae
KEGG pathway pmea00543
Organism: Glacieibacterium megasporae (Prokaryotes > Bacteria > Alphaproteobacteria > Glacieibacterium)
Genes are placed on KEGG's reference pathway by orthology. The organism may not use every step.
Class: Metabolism > Glycan biosynthesis and metabolism

Extracellular polysaccharides or exopolysaccharides (EPS) are diverse macromolecules synthesized by microorganisms and secreted into the surrounding environment. Major parts of biofilms for bacterial communities are formed by exopolysaccharides, such as colonic acid, alginate, Psl polysaccharide, poly-N-acetyl-glucosamine and vibrio polysaccharide. Other examples of EPSs include amylovoran and stewartan in plant-pathogenic bacteria, as well as industrially used xanthan.

## Genes
* KTC28_10700: undecaprenyl/decaprenyl-phosphate alpha-N-acetylglucosaminyl 1-phosphate transferase [K02851; EC 2.7.8.33, 2.7.8.35]
* KTC28_07725: MBOAT family protein [K19294]
* KTC28_13585: undecaprenyl-phosphate glucose phosphotransferase [K20997]
* KTC28_14550: serine acetyltransferase [K00640; EC 2.3.1.30]
* KTC28_06630: glucuronosyltransferase [K25903]
* KTC28_06635: hypothetical protein [K25904]
